Organism: Stackebrandtia nassauensis DSM 44728, genome GCF_000024545.1 (Actinomycetota); 12 of 12 orthologous groups of one pathway present.

- ArgA, N-acetylglutamate synthase (COG1246; EC 2.3.1.1): SNAS_RS02025 (WP_013015693.1, 165 aa), SNAS_RS18720 (WP_013019023.1, 151 aa), SNAS_RS21055 (WP_013019488.1, 151 aa), SNAS_RS23585 (WP_013019985.1, 166 aa), SNAS_RS30050 (WP_013021268.1, 168 aa), SNAS_RS30240 (WP_013021305.1, 338 aa), SNAS_RS36250 (WP_013018497.1, 298 aa)
- ArgJ, Glutamate N-acetyltransferase (ornithine transacetylase) (COG1364; EC 2.3.1.1;EC 2.3.1.35): SNAS_RS15100 (WP_013018305.1, 382 aa)
- ArgB, N-acetylglutamate kinase (COG0548; EC 2.7.2.8): SNAS_RS15105 (WP_013018306.1, 297 aa)
- ArgC, N-acetyl-gamma-glutamylphosphate reductase (COG0002; EC 1.2.1.38): SNAS_RS15095 (WP_041624917.1, 338 aa)
- ArgD, Acetylornithine aminotransferase (COG0160; EC 2.6.1.11): SNAS_RS09360 (WP_013017163.1, 432 aa), SNAS_RS09460 (WP_013017183.1, 417 aa), SNAS_RS24565 (WP_013020179.1, 431 aa), SNAS_RS28765 (WP_013021013.1, 419 aa)
- ArgD, Acetylornithine aminotransferase (COG4992; EC 2.6.1.11;EC 2.6.1.17): SNAS_RS15110 (WP_013018307.1, 401 aa), SNAS_RS16350 (WP_013018553.1, 396 aa)
- ArgE, Acetylornithine deacetylase (COG0624; EC 3.5.1.16): SNAS_RS13065 (WP_013017902.1, 443 aa), SNAS_RS16635 (WP_013018609.1, 424 aa), SNAS_RS23060 (WP_013019880.1, 455 aa), SNAS_RS27195 (WP_013020702.1, 358 aa), SNAS_RS28570 (WP_013020975.1, 399 aa)
- CarA, Carbamoylphosphate synthase small subunit (COG0505; EC 6.3.5.5): SNAS_RS15545 (WP_013018394.1, 412 aa)
- CarB, Carbamoylphosphate synthase large subunit (COG0458; EC 6.3.5.5): SNAS_RS15550 (WP_013018395.1, 1105 aa)
- ArgF, Ornithine carbamoyltransferase (COG0078; EC 2.1.3.3): SNAS_RS15115 (WP_013018308.1, 319 aa)
- ArgG, Argininosuccinate synthase (COG0137; EC 6.3.4.5): SNAS_RS15125 (WP_013018310.1, 402 aa)
- ArgH, Argininosuccinate lyase (COG0165; EC 4.3.2.1): SNAS_RS12015 (WP_013017691.1, 477 aa), SNAS_RS15130 (WP_013018311.1, 470 aa)

Pathway or system: Arginine biosynthesis.
